Organism: Zea mays CML277
Source: MaizeGDB_E2P2_CML277 E2P2 pathway table (computationally predicted pathway/genome database)

Reaction steps:
1. 2 geranylgeranyl diphosphate => prephytoene diphosphate + diphosphate (EC 2.5.1.32)
   no enzyme is linked to this step in the database
2. prephytoene diphosphate => 15-cis-phytoene + diphosphate (EC 2.5.1.32)
   no enzyme is linked to this step in the database
3. 15-cis-phytoene + a plastoquinone => 15,9'-di-cis-phytofluene + a plastoquinol
   no enzyme is linked to this step in the database
4. 15,9'-di-cis-phytofluene + a plastoquinone => 9,15,9'-tri-cis-ζ-carotene + a plastoquinol
   no enzyme is linked to this step in the database
5. 9,15,9'-tri-cis-ζ-carotene <=> 9,9'-di-cis-ζ-carotene (EC 5.2.1.12; spontaneous)
   enzyme: zeta-carotene isomerase, encoded by Zm00024ab418170
6. 9,9'-di-cis-ζ-carotene + an electron-transfer quinone => 7,9,9'-cis-neurosporene + an electron-transfer quinol
   no enzyme is linked to this step in the database
7. 7,9,9'-cis-neurosporene + an electron-transfer quinone => prolycopene + an electron-transfer quinol
   no enzyme is linked to this step in the database
8. prolycopene => all-trans-lycopene (EC 5.2.1.13)
   enzyme: prolycopene isomerase, encoded by Zm00024ab115930, Zm00024ab203510, Zm00024ab214400, Zm00024ab410840

Genes (5): Zm00024ab418170, Zm00024ab115930, Zm00024ab203510, Zm00024ab214400, Zm00024ab410840

Pathway name: trans-lycopene biosynthesis II (oxygenic phototrophs and green sulfur bacteria)

Identifier: PWY-6475
Pathway class: Lycopene Biosynthesis
Linked pathways: geranylgeranyl diphosphate -> geranylgeranyl diphosphate biosynthesis
Evidence in the reference record: computational

Summary (from the reference record of this pathway):
General Background all-trans-lycopene is a bright red carotenoid pigment and phytochemical found in many photosynthetic organisms. Its name is derived from the name of the tomato plant, Solanum lycopersicum, in which it is found in large amounts. all-trans-lycopene is an important intermediate in the biosynthesis of many carotenoids, which are responsible for pigmentation, photosynthesis, and photo-protection in plants, algae, and other photosynthetic organisms. About This Pathway The first committed step of carotenoid biosynthesis is that of the formation of 15-cis-phytoene from all-trans-geranyl-geranyl diphosphate. This conversion is in fact a two-step reaction catalyzed by the enzyme phytoene synthase. Bacteria and plants differ in their conversion of 15-cis-phytoene to all-trans-lycopene. This pathway describes the pathway found in plant and cyanobacteria, while the bacterial pathway is described in trans-lycopene biosynthesis I (bacteria). The first committed step of carotenoid biosynthesis is that of the formation of 15-cis-phytoene from all-trans-geranyl-geranyl diphosphate. This conversion is in fact a two-step reaction catalyzed by the enzyme phytoene synthase. In plants 15-cis-phytoene then undergoes a series of four desaturation reactions leading to the formation of all-trans-lycopene via 9,15,9'-tri-cis-ζ-carotene, 9,9'-di-cis-ζ-carotene and prolycopene. To catalyze this transofrmation, plants and cyanobacteria require two phylogenetically related desaturases and two isomerases, encoded by PDS, Z-ISO, ZDS and CRTISO. The first desaturase, phytoene desaturase (PDS), removes two hydrogens and introduces trans double bonds at 11 and 11', along with a cis bond at the 9 and 9' double bond positions, producing 9,15,9'-tri-cis-ζ-carotene which is isomerized at the 15-cis double bond to 9,9'-di-cis-ζ-carotene by ζ-carotene isomerase (Z-ISO). The downstream steps in the pathway are still under investigation. In one proposed route for all-trans-lycopene formation, the second desaturase, ζ-carotene desaturase (ZDS), removes two hydrogens and introduces cis double bonds at the 7 and 7' positions, leading to formation of conjugated cis double bonds at 7,9 and 7', 9'. Finally, the second isomerase, carotene isomerase (CRTISO), isomerizes the cis double bonds at 7,9 and 7', 9', producing all-trans-lycopene [PMID 18948076, 20335404]. The accumulation of prolycopene in tangerine tomato mutants [PMID 15557094], as well as the biochemical activities tested for CRTISO and ZDS support the existence of this branch of the pathway [PMID 18948076, 15557094]. However, in vitro enzymatic assays reveal that carotene isomerase (CRTISO) can also act directly on 7,9,9'-cis-neurosporene indicating that an isomerization of this intermediate might precede the second desaturation. If this is the case, then the following reaction from 9'-cis-neurosporene to 7',9'-cis-lycopene would be expected to be catalyzed by a ZDS enzyme. The final proposed step in this pathway has not been experimentally verified but researchers hypothesize that CRTISO would catalyze this alternate reaction that leads to the production of all-trans-lycopene [PMID 15557094]. Additional assays revealed that plants use oxidized plastoquinones as electron acceptors in the desaturation sequence. Further research will be required to determine whether different plant species use one or more of these alternative routes for producing all-trans-lycopene in vivo.
